Prephenate biosynthesis in Mycolicibacterium pulveris

Class: Metabolic intermediate biosynthesis. Proteins placed by automatic annotation (unreviewed entries).

Sub-pathway: prephenate from chorismate
Step 1 of 1: chorismate mutase (EC 5.4.99.5). Genes: MPUL_32080 (A0A7I7UM31)
  chorismate = prephenate [RHEA:13897]
